MapMan bin: Enzyme classification > EC_6 ligases > EC_6.1 ligase forming carbon-oxygen bond
Species: Oryza alta
Database: MapMan bin assignment (PLAZA 5.0)
Identifier: 50.6.1
Parent bin: Enzyme classification > EC_6 ligases

Genes assigned to this bin (15):
- GWHGAZTO006144
- GWHGAZTO007533
- GWHGAZTO016860
- GWHGAZTO020495
- GWHGAZTO021742
- GWHGAZTO033485
- GWHGAZTO038050
- GWHGAZTO054135
- GWHGAZTO060189
- GWHGAZTO060190
- GWHGAZTO061611
- GWHGAZTO072144
- GWHGAZTO082517
- GWHGAZTO082518
- GWHGAZTO097568
